Glycolysis in Flagellimonas meridianipacifica

Class: Carbohydrate degradation. Proteins placed by automatic annotation (unreviewed entries).

Sub-pathway: D-glyceraldehyde 3-phosphate and glycerone phosphate from D-glucose
Step 2 of 4: glucose-6-phosphate isomerase (EC 5.3.1.9). Genes: pgi (CLV81_0679, A0A2T0MGI9)
  alpha-D-glucose 6-phosphate = beta-D-fructose 6-phosphate [RHEA:11816]
Step 3 of 4: 6-phosphofructokinase (EC 2.7.1.11). Genes: pfkA (CLV81_3733, A0A2T0MCX7), CLV81_0172 (A0A2T0MF27)
  beta-D-fructose 6-phosphate + ATP = beta-D-fructose 1,6-bisphosphate + ADP + H(+) [RHEA:16109]
Step 3 of 4: 6-phosphofructokinase (EC 2.7.1.11); diphosphate--fructose-6-phosphate 1-phosphotransferase (EC 2.7.1.90). Genes: pfkA (CLV81_1643, A0A2T0MJA4)
  beta-D-fructose 6-phosphate + ATP = beta-D-fructose 1,6-bisphosphate + ADP + H(+) [RHEA:16109]
  beta-D-fructose 6-phosphate + diphosphate = beta-D-fructose 1,6-bisphosphate + phosphate + H(+) [RHEA:13613]
Step 4 of 4: fructose-bisphosphate aldolase (EC 4.1.2.13). Genes: CLV81_1956 (A0A2T0MK34)
  beta-D-fructose 1,6-bisphosphate = D-glyceraldehyde 3-phosphate + dihydroxyacetone phosphate [RHEA:14729]

Sub-pathway: D-glyceraldehyde 3-phosphate from glycerone phosphate
Step 1 of 1: triose-phosphate isomerase (EC 5.3.1.1). Genes: tpiA (CLV81_2318, A0A2T0M8X7)
  D-glyceraldehyde 3-phosphate = dihydroxyacetone phosphate [RHEA:18585]

Sub-pathway: pyruvate from D-glyceraldehyde 3-phosphate
Step 2 of 5: phosphoglycerate kinase (EC 2.7.2.3). Genes: pgk (CLV81_0918, A0A2T0MH64)
  (2R)-3-phosphoglycerate + ATP = (2R)-3-phospho-glyceroyl phosphate + ADP [RHEA:14801]
Step 3 of 5: phosphoglycerate mutase (2,3-diphosphoglycerate-dependent) (EC 5.4.2.11); phosphoglycerate mutase (2,3-diphosphoglycerate-independent) (EC 5.4.2.12). Genes: gpmI (CLV81_1983, A0A2T0MK95)
  (2R)-2-phosphoglycerate = (2R)-3-phosphoglycerate [RHEA:15901]
Step 4 of 5: phosphopyruvate hydratase (EC 4.2.1.11). Genes: eno (CLV81_2116, A0A2T0M8D2)
  (2R)-2-phosphoglycerate = phosphoenolpyruvate + H2O [RHEA:10164]
Step 5 of 5: pyruvate kinase (EC 2.7.1.40). Genes: CLV81_0762 (A0A2T0MGS1)
  pyruvate + ATP = phosphoenolpyruvate + ADP + H(+) [RHEA:18157]

Not placed at a step:
Other members. Genes: CLV81_0401 (A0A2T0MFR2)
